One subsystem of AGORA2 Corynebacterium amycolatum SK46, a genome-scale metabolic model of Corynebacterium amycolatum SK46, version 2.01: 12 reactions and 13 genes.

1. 4-hydroxy-tetrahydrodipicolinate synthase
   L-Aspartate 4-semialdehyde + Pyruvate ⇌ 4-hydroxy-tetrahydrodipicolinate + H2O + H+  (cytosol)
   Genes: 553204.6.76.peg

2. 4-hydroxy-tetrahydrodipicolinate reductase
   4-hydroxy-tetrahydrodipicolinate + H+ + NADH ⇌ H2O + NAD+ + 2,3,4,5-Tetrahydrodipicolinate  (cytosol)
   Genes: 553204.6.78.peg

3. L,L-diaminopimelate aminotransferase (irreversible)
   L-glutamate + H2O + H+ + 2,3,4,5-Tetrahydrodipicolinate → LL-2,6-Diaminoheptanedioate + 2-Oxoglutarate  (cytosol)
   Genes: 553204.6.1346.peg

4. diaminopimelate epimerase, EC 5.1.1.7
   LL-2,6-Diaminoheptanedioate ⇌ meso-2,6-Diaminoheptanedioate  (cytosol)
   Genes: 553204.6.1297.peg

5. diaminopimelate decarboxylase, EC 4.1.1.20
   meso-2,6-Diaminoheptanedioate + H+ → CO2 + L-lysine  (cytosol)
   Genes: 553204.6.1216_21.peg

6. Acetyl-L,L-diaminopimelate aminotransferase, EC 2.6.1.-
   2-Oxoglutarate + N6-Acetyl-LL-2,6-diaminoheptanedioate ⇌ N Acetyl L 2 amino 6 oxopimelate + L-glutamate  (cytosol)
   Genes: 553204.6.332.peg or 553204.6.826.peg

7. succinyldiaminopimelate transaminase, EC 2.6.1.17
   2-Oxoglutarate + N-Succinyl-LL-2,6-diaminoheptanedioate ⇌ L-glutamate + N-Succinyl-2-L-amino-6-oxoheptanedioate  (cytosol)
   Genes: 553204.6.313_9.peg

8. Dihydrodipicolinate reductase (NADPH), reversible, EC 1.3.1.26
   2,3-Dihydrodipicolinate + H+ + NADPH ⇌ NADP+ + 2,3,4,5-Tetrahydrodipicolinate  (cytosol)

9. tetrahydrodipicolinate succinylase, EC 2.3.1.117
   H2O + Succinyl-CoA + 2,3,4,5-Tetrahydrodipicolinate → CoA + N-Succinyl-2-L-amino-6-oxoheptanedioate  (cytosol)
   Genes: 553204.6.309.peg or 553204.6.311.peg

10. Lysine biosynthesis AAA pathway 2/AcetylCoA to Lysine
   N2-Acetyl-L-aminoadipyl-delta-phosphate + NADPH → N2-Acetyl-L-aminoadipate semialdehyde + NADP+ + phosphate  (cytosol)
   Genes: g.2252.peg.1848

11. N-acetyl-L,L-diaminopimelate deacetylase irreversible
   H2O + N6-Acetyl-LL-2,6-diaminoheptanedioate → LL-2,6-Diaminoheptanedioate + Acetate  (cytosol)
   Genes: 553204.6.55_17.peg

12. succinyl-diaminopimelate desuccinylase, EC 3.5.1.18
   H2O + N-Succinyl-LL-2,6-diaminoheptanedioate → LL-2,6-Diaminoheptanedioate + Succinate  (cytosol)
   Genes: 553204.6.307.peg

Subsystem: Lysine metabolism